Glycine biosynthesis in Vibrio pectenicida

Class: Amino-acid biosynthesis. Proteins placed by automatic annotation (unreviewed entries).

Sub-pathway: glycine from L-serine
Step 1 of 1: glycine hydroxymethyltransferase (EC 2.1.2.1). Genes: glyA (EJA03_06675, A0A3R9FQC4), glyA (EJA03_04210, A0A427U6N6)
  (6R)-5,10-methylene-5,6,7,8-tetrahydrofolate + glycine + H2O = (6S)-5,6,7,8-tetrahydrofolate + L-serine [RHEA:15481]
